MapMan bin: Lipid metabolism > fatty acid biosynthesis > mitochondrial fatty acid synthase (mtFAS) system
Species: Micromonas commoda
Database: MapMan bin assignment (PLAZA 5.0)
Identifier: 5.1.5
Parent bin: Lipid metabolism > fatty acid biosynthesis
Child terms with annotated genes: Lipid metabolism > fatty acid biosynthesis > mitochondrial fatty acid synthase (mtFAS) system > acyl carrier protein (mtACP) (1); Lipid metabolism > fatty acid biosynthesis > mitochondrial fatty acid synthase (mtFAS) system > malonyl-CoA synthetase (mtMCS) (2); Lipid metabolism > fatty acid biosynthesis > mitochondrial fatty acid synthase (mtFAS) system > malonyl-CoA:ACP transacylase (MCAT) (2); Lipid metabolism > fatty acid biosynthesis > mitochondrial fatty acid synthase (mtFAS) system > ketoacyl-ACP synthase (mtKAS) (1); Lipid metabolism > fatty acid biosynthesis > mitochondrial fatty acid synthase (mtFAS) system > hydroxyacyl-ACP dehydratase (mtHD) (1)

Lipid metabolism > fatty acid biosynthesis > mitochondrial fatty acid synthase (mtFAS) system > acyl carrier protein (mtACP) (1):
MCO09G456

Lipid metabolism > fatty acid biosynthesis > mitochondrial fatty acid synthase (mtFAS) system > malonyl-CoA synthetase (mtMCS) (2):
MCO15G682, MCO06G131

Lipid metabolism > fatty acid biosynthesis > mitochondrial fatty acid synthase (mtFAS) system > malonyl-CoA:ACP transacylase (MCAT) (2):
MCO01G413, MCO04G051

Lipid metabolism > fatty acid biosynthesis > mitochondrial fatty acid synthase (mtFAS) system > ketoacyl-ACP synthase (mtKAS) (1):
MCO03G093

Lipid metabolism > fatty acid biosynthesis > mitochondrial fatty acid synthase (mtFAS) system > hydroxyacyl-ACP dehydratase (mtHD) (1):
- MCO16G180
